MapMan bin: Solute transport > carrier-mediated transport > MFS superfamily > SP family > hexose transporter (SGB/GlcT)
Species: Vanilla planifolia
Database: MapMan bin assignment (PLAZA 5.0)
Identifier: 24.2.2.1.1
Parent bin: Solute transport > carrier-mediated transport > MFS superfamily > SP family

Genes assigned to this bin (3):
- HPP92_001346
- HPP92_004795
- HPP92_008805
